A KEGG organism pathway
Organism: Aeromonas allosaccharophila (Prokaryotes > Bacteria > other Gammaproteobacteria > Aeromonas)
Projected from a reference pathway through KEGG orthologs, so not all of it need apply to this organism.

[Genes]
- htpG (I6G90_03605): molecular chaperone HtpG [K04079]
- I6G90_06715: tRNA-Met [K14230]
- I6G90_06720: tRNA-Met [K14230]
- I6G90_06725: tRNA-Met [K14230]
- I6G90_06730: tRNA-Met [K14230]
- I6G90_06735: tRNA-Met [K14230]
- I6G90_06740: tRNA-Met [K14230]
- I6G90_06745: tRNA-Met [K14230]
- I6G90_06750: tRNA-Met [K14230]
- I6G90_10475: tRNA-Met [K14230]
- I6G90_10490: tRNA-Met [K14230]
- I6G90_10505: tRNA-Met [K14230]
- I6G90_11770: tRNA-Met [K14230]
- I6G90_19235: tRNA-Ile [K14230]
- dnaK (I6G90_01295): molecular chaperone DnaK [K04043]
- groL (I6G90_19290): chaperonin GroEL [K04077; EC 5.6.1.7]

Name of this pathway: Integrated stress response (ISR) signaling pathway - Aeromonas allosaccharophila
KEGG pathway aall04156
Class: Cellular Processes > Cell growth and death
